One carbon pool by folate in Flavobacterium frigidarium
Subsystem of Flavobacterium_frigidarium_A8_bc54__testmultiplegenomes.RAST.fbamodel (TheMEMOLab/SalmonMicrobialGenomeAtlas_SMGA), a genome-scale metabolic model of Flavobacterium frigidarium. It holds 8 reactions and 8 genes.
The model file names no subsystems; reactions are grouped by the subsystem or pathway that their identifiers have in BiGG, VMH, KEGG or MetaCyc, so a group may be only a fragment of its pathway.

1. 5-methyltetrahydrofolate:NADP+ oxidoreductase, EC 1.5.1.20
   NADP + 5-Methyltetrahydrofolate ⇌ NADPH + H+ + 5-10-Methylenetetrahydrofolate  (cytosol_0)
   Genes: Flavobacterium_frigidarium_A8_bc54__testmultiplegenomes.RAST.CDS.1568

2. 5,10-methylenetetrahydrofolate:NADP+ oxidoreductase, EC 1.5.1.5
   NADP + 5-10-Methylenetetrahydrofolate ⇌ NADPH + 5-10-Methenyltetrahydrofolate  (cytosol_0)
   Genes: Flavobacterium_frigidarium_A8_bc54__testmultiplegenomes.RAST.CDS.1852

3. 5,10-Methenyltetrahydrofolate 5-hydrolase(decyclizing), EC 3.5.4.9
   H2O + 5-10-Methenyltetrahydrofolate ⇌ H+ + 10-Formyltetrahydrofolate  (cytosol_0)
   Genes: Flavobacterium_frigidarium_A8_bc54__testmultiplegenomes.RAST.CDS.1852

4. rxn03005, EC 2.1.2.2
   2 H+ + Tetrahydrofolate + N-Formyl-GAR ⇌ H2O + 5-10-Methenyltetrahydrofolate + GAR  (cytosol_0)
   Genes: Flavobacterium_frigidarium_A8_bc54__testmultiplegenomes.RAST.CDS.697

5. S Aminomethyldihydrolipoylprotein 6S tetrahydrofolate aminomethyltransferase ammonia forming, EC 2.1.2.10
   H2O + 5-10-Methenyltetrahydrofolate ⇌ H+ + 5-Formyltetrahydrofolate  (cytosol_0)
   Genes: Flavobacterium_frigidarium_A8_bc54__testmultiplegenomes.RAST.CDS.2592 or Flavobacterium_frigidarium_A8_bc54__testmultiplegenomes.RAST.CDS.2593

6. 5-Formyltetrahydrofolate cyclo-ligase (ADP-forming), EC 6.3.3.2
   ATP + 5-Formyltetrahydrofolate → ADP + Phosphate + 5-10-Methenyltetrahydrofolate  (cytosol_0)
   Genes: Flavobacterium_frigidarium_A8_bc54__testmultiplegenomes.RAST.CDS.725

7. 5,6,7,8-Tetrahydrofolate:NADP+ oxidoreductase, EC 1.5.1.3
   NADP + Tetrahydrofolate ⇌ NADPH + H+ + Dihydrofolate  (cytosol_0)
   Genes: Flavobacterium_frigidarium_A8_bc54__testmultiplegenomes.RAST.CDS.1520 or Flavobacterium_frigidarium_A8_bc54__testmultiplegenomes.RAST.CDS.1521

8. Dihydrofolate:NADP+ oxidoreductase, EC 1.5.1.3
   NADP + Dihydrofolate ⇌ NADPH + H+ + Folate  (cytosol_0)
   Genes: Flavobacterium_frigidarium_A8_bc54__testmultiplegenomes.RAST.CDS.1520 or Flavobacterium_frigidarium_A8_bc54__testmultiplegenomes.RAST.CDS.1521

Genes: Flavobacterium_frigidarium_A8_bc54__testmultiplegenomes.RAST.CDS.1568, Flavobacterium_frigidarium_A8_bc54__testmultiplegenomes.RAST.CDS.1852, Flavobacterium_frigidarium_A8_bc54__testmultiplegenomes.RAST.CDS.725, Flavobacterium_frigidarium_A8_bc54__testmultiplegenomes.RAST.CDS.697, Flavobacterium_frigidarium_A8_bc54__testmultiplegenomes.RAST.CDS.2592, Flavobacterium_frigidarium_A8_bc54__testmultiplegenomes.RAST.CDS.2593, Flavobacterium_frigidarium_A8_bc54__testmultiplegenomes.RAST.CDS.1520, Flavobacterium_frigidarium_A8_bc54__testmultiplegenomes.RAST.CDS.1521